A KEGG organism pathway
Organism: Phytobacter ursingii (Prokaryotes > Bacteria > Enterobacteria > Phytobacter)
The steps and any description are KEGG's general ones. This genome's genes are matched to them by orthology.

Genes
* secY (AB182_27845): preprotein translocase subunit SecY [K03076]
* secE (AB182_23855): preprotein translocase subunit SecE [K03073]
* secG (AB182_28450): preprotein translocase subunit SecG [K03075]
* secD (AB182_19930): preprotein translocase subunit SecD [K03072]
* AB182_19925: preprotein translocase subunit SecF [K03074]
* yajC (AB182_19935): preprotein translocase subunit YajC [K03210]
* AB182_25270: membrane protein insertase [K03217]
* secA (AB182_21220): preprotein translocase subunit SecA [K03070; EC 7.4.2.8]
* AB182_26165: preprotein translocase subunit SecB [K03071]
* AB182_21225: SecA regulator SecM [K13301]
* AB182_05250: signal recognition particle [K03106; EC 3.6.5.4]
* AB182_27100: cell division protein FtsY [K03110]
* AB182_14770: arsenic ABC transporter ATPase [K01551; EC 7.3.2.7, 7.3.-.-]
* AB182_23990: hypothetical protein [K03116]
* AB182_23985: preprotein translocase [K03117]
* AB182_23980: twin-arginine protein translocation system subunit TatC [K03118]
* tatE (AB182_17960): preprotein translocase subunit SecE [K03425]
* AB182_05680: signal peptidase I [K03100; EC 3.4.21.89]
* AB182_02945: peptidase A8 [K03101; EC 3.4.23.36]
* lspA (AB182_21605): lipoprotein signal peptidase [K03101; EC 3.4.23.36]
* AB182_01510: peptidase A8 [K03101; EC 3.4.23.36]

The pathway described above: Protein export - Phytobacter ursingii
KEGG pathway kin03060
Class: Genetic Information Processing > Folding, sorting and degradation

The protein export is the active transport of proteins from the cytoplasm to the exterior of the cell, or to the periplasmic compartment in Gram-negative bacteria. The sec dependent pathway is the general protein export system that transports newly synthesized proteins into or across the cell membrane. The translocation channel is formed from a conserved trimeric membrane protein complex, called the Sec61/SecY complex. The twin-arginine translocation (Tat) pathway is another protein transport system that transports folded proteins in bacteria, archaea, and chloroplasts. Many Tat systems comprise three functionally different membrane proteins, TatA, TatB, and TatC, but TatA and TatE seem to have overlapping functions, with TatA having by far the more important role.
